Organism: Colletotrichum tofieldiae. Proteins placed by automatic annotation (unreviewed entries).

Sub-pathway: 3,4-dihydroxybenzoate from 3-dehydroquinate
Step 1 of 2: 3-dehydroquinate dehydratase (EC 4.2.1.10). Genes: qutE (CT0861_05801, A0A166YRJ8)
  3-dehydroquinate = 3-dehydroshikimate + H2O [RHEA:21096]

Pathway: 3,4-dihydroxybenzoate biosynthesis (aromatic compound metabolism) in Colletotrichum tofieldiae.
